Aromatic Compounds Degradation, B Ketoadipate pathway in Woodsholea maritima DSM 17123
Subsystem of EMBL GEMs Woodsholea maritima DSM 17123, a genome-scale metabolic model of Woodsholea maritima DSM 17123. It holds 5 reactions and 1 gene.
The model file names no subsystems; reactions are grouped by the subsystem or pathway that their identifiers have in BiGG, VMH, KEGG or MetaCyc, so a group may be only a fragment of its pathway.

1. 4 hydroxybenzoate NADPHoxygen oxidoreductase  3 hydroxylating, EC 1.14.13.33
   4-Hydroxybenzoate + H+ + NADPH + O2 -> H2O + NADP+ + 3,4-Dihydroxybenzoate  (cytosol)

2. Protocatechuate 3 4 dioxygenase, EC 1.13.11.3
   O2 + 3,4-Dihydroxybenzoate -> 2 H+ + Cis,cis-Butadiene-1,2,4-tricarboxylate  (cytosol)

3. MUCCY kt, EC 5.5.1.2
   H+ + Cis,cis-Butadiene-1,2,4-tricarboxylate -> 4-Carboxymuconolactone  (cytosol)

4. 4CMLCL kt, EC 4.1.1.44
   H+ + 4-Carboxymuconolactone -> CO2 + 5-Oxo-4,5-dihydrofuran-2-acetate  (cytosol)

5. 3-oxoadipate enol-lactone hydrolase, EC 3.1.1.24
   H2O + 5-Oxo-4,5-dihydrofuran-2-acetate -> H+ + 3-Oxoadipate  (cytosol)
   Genes: WP_019960980.1